Tetrahydrofolate interconversion in Coptotermes formosanus

Class: One-carbon metabolism. Proteins placed by automatic annotation (unreviewed entries).

Member: glycine hydroxymethyltransferase (EC 2.1.2.1). Genes: Cfor_06358 (A0A6L2PK03), Cfor_07489 (A0A6L2PU12)
  (6R)-5,10-methylene-5,6,7,8-tetrahydrofolate + glycine + H2O = (6S)-5,6,7,8-tetrahydrofolate + L-serine [RHEA:15481]
Member: methenyltetrahydrofolate cyclohydrolase (EC 3.5.4.9); formate--tetrahydrofolate ligase (EC 6.3.4.3). Genes: Cfor_11840 (A0A6L2PV66)
  (6R)-5,10-methenyltetrahydrofolate + H2O = (6R)-10-formyltetrahydrofolate + H(+) [RHEA:23700]
  (6S)-5,6,7,8-tetrahydrofolate + formate + ATP = (6R)-10-formyltetrahydrofolate + ADP + phosphate [RHEA:20221]
Other members. Genes: Cfor_01425 (A0A6L2QAT2)
